Organism: Salix purpurea
Source: PlantRegMap
Method: promoter scan with the factor's binding motif, no further support

Genes with the motif in their promoter (571):
SapurV1A.1384s0010, SapurV1A.1018s0020, SapurV1A.0007s0660, SapurV1A.0025s0580, SapurV1A.0352s0300, SapurV1A.0407s0060, SapurV1A.3626s0010, SapurV1A.0657s0090, SapurV1A.1859s0010, SapurV1A.0100s0130, SapurV1A.0045s0540, SapurV1A.0838s0030, SapurV1A.1457s0020, SapurV1A.0092s0220, SapurV1A.0060s0310, SapurV1A.0945s0080, SapurV1A.0040s0320, SapurV1A.0575s0030, SapurV1A.0066s0600, SapurV1A.3948s0010, SapurV1A.0460s0190, SapurV1A.0897s0020, SapurV1A.0038s0780, SapurV1A.0588s0140, SapurV1A.0111s0300,
SapurV1A.3069s0020, SapurV1A.8654s0010, SapurV1A.0947s0100, SapurV1A.0071s0050, SapurV1A.0923s0060, SapurV1A.1267s0040, SapurV1A.0009s0570, SapurV1A.0262s0270, SapurV1A.0214s0330, SapurV1A.1480s0080, SapurV1A.0473s0050, SapurV1A.2284s0010, SapurV1A.0001s1780, SapurV1A.1440s0080, SapurV1A.0818s0080, SapurV1A.0483s0010, SapurV1A.2952s0030, SapurV1A.0065s0080, SapurV1A.0771s0060, SapurV1A.0314s0270, SapurV1A.0952s0080, SapurV1A.0524s0200, SapurV1A.0011s0700, SapurV1A.0124s0220, SapurV1A.0066s0590,
SapurV1A.0645s0030, SapurV1A.0958s0100, SapurV1A.0044s0220, SapurV1A.0761s0080, SapurV1A.1795s0050, SapurV1A.0542s0190, SapurV1A.1195s0110, SapurV1A.0100s0150, SapurV1A.1135s0040, SapurV1A.0070s0510, SapurV1A.0434s0010, SapurV1A.1078s0040, SapurV1A.0071s0040, SapurV1A.0231s0090, SapurV1A.3480s0020, SapurV1A.0357s0010, SapurV1A.0833s0060, SapurV1A.0110s0110, SapurV1A.6502s0010, SapurV1A.0742s0110, SapurV1A.0699s0150, SapurV1A.0082s0260, SapurV1A.0013s0130, SapurV1A.1165s0070, SapurV1A.0098s0160,
SapurV1A.0026s0370, SapurV1A.0316s0310, SapurV1A.2247s0040, SapurV1A.1050s0020, SapurV1A.0081s0170, SapurV1A.0282s0280, SapurV1A.0506s0070, SapurV1A.0226s0360, SapurV1A.0362s0340, SapurV1A.0359s0330, SapurV1A.5107s0020, SapurV1A.0086s0150, SapurV1A.0027s0780, SapurV1A.0001s0050, SapurV1A.0199s0030, SapurV1A.0102s0180, SapurV1A.0166s0370, SapurV1A.0468s0240, SapurV1A.0043s0650, SapurV1A.2071s0010, SapurV1A.0729s0210, SapurV1A.0593s0100, SapurV1A.0307s0110, SapurV1A.0019s0570, SapurV1A.0390s0270,
SapurV1A.0707s0140, SapurV1A.0974s0050, SapurV1A.0001s1670, SapurV1A.1578s0030, SapurV1A.3211s0010, SapurV1A.0569s0140, SapurV1A.0429s0250, SapurV1A.0829s0140, SapurV1A.0403s0060, SapurV1A.1135s0060, SapurV1A.0034s0540, SapurV1A.0308s0210, SapurV1A.0843s0110, SapurV1A.0315s0110, SapurV1A.0016s0180, SapurV1A.1418s0070, SapurV1A.0489s0030, SapurV1A.2247s0030, SapurV1A.0878s0200, SapurV1A.0500s0080, SapurV1A.1124s0070, SapurV1A.1383s0080, SapurV1A.0947s0080, SapurV1A.0013s0060, SapurV1A.4461s0010,
SapurV1A.0007s1070, SapurV1A.0878s0030, SapurV1A.0239s0140, SapurV1A.2123s0020, SapurV1A.0473s0060, SapurV1A.0321s0010, SapurV1A.0333s0170, SapurV1A.2234s0030, SapurV1A.1568s0080, SapurV1A.0588s0110, SapurV1A.0006s0420, SapurV1A.0243s0400, SapurV1A.0312s0260, SapurV1A.0553s0030, SapurV1A.0541s0040, SapurV1A.1230s0030, SapurV1A.0839s0120, SapurV1A.0011s0780, SapurV1A.0593s0160, SapurV1A.0314s0250, SapurV1A.0312s0190, SapurV1A.0044s0100, SapurV1A.0383s0120, SapurV1A.4901s0010, SapurV1A.0066s0460,
SapurV1A.0555s0170, SapurV1A.0015s0050, SapurV1A.0631s0110, SapurV1A.1370s0020, SapurV1A.0215s0230, SapurV1A.0059s0340, SapurV1A.1082s0070, SapurV1A.0190s0210, SapurV1A.0579s0150, SapurV1A.0330s0230, SapurV1A.0383s0130, SapurV1A.0772s0070, SapurV1A.0631s0090, SapurV1A.3209s0020, SapurV1A.0677s0050, SapurV1A.0214s0110, SapurV1A.0299s0350, SapurV1A.0198s0100, SapurV1A.1427s0030, SapurV1A.0283s0180, SapurV1A.8642s0010, SapurV1A.0472s0090, SapurV1A.0252s0290, SapurV1A.0511s0180, SapurV1A.0065s0250,
SapurV1A.0420s0050, SapurV1A.0098s0250, SapurV1A.0525s0020, SapurV1A.0744s0170, SapurV1A.1003s0030, SapurV1A.0316s0300, SapurV1A.0975s0070, SapurV1A.0609s0150, SapurV1A.0009s1060, SapurV1A.1711s0030, SapurV1A.0442s0060, SapurV1A.1018s0130, SapurV1A.0065s0040, SapurV1A.0114s0150, SapurV1A.0007s0130, SapurV1A.0085s0230, SapurV1A.0070s0220, SapurV1A.0315s0160, SapurV1A.0709s0140, SapurV1A.4093s0020, SapurV1A.0141s0300, SapurV1A.0263s0040, SapurV1A.0943s0080, SapurV1A.0559s0300, SapurV1A.1353s0030,
SapurV1A.0214s0240, SapurV1A.0044s0390, SapurV1A.0214s0370, SapurV1A.0102s0320, SapurV1A.1082s0020, SapurV1A.0125s0040, SapurV1A.0808s0130, SapurV1A.0069s0120, SapurV1A.0007s0300, SapurV1A.0881s0010, SapurV1A.0391s0090, SapurV1A.3068s0020, SapurV1A.0797s0120, SapurV1A.3218s0010, SapurV1A.0001s2550, SapurV1A.0081s0160, SapurV1A.0703s0030, SapurV1A.0483s0020, SapurV1A.1740s0010, SapurV1A.0722s0110, SapurV1A.0423s0230, SapurV1A.0764s0030, SapurV1A.0041s0480, SapurV1A.1548s0010, SapurV1A.0308s0240,
SapurV1A.0057s0630, SapurV1A.0041s0870, SapurV1A.1380s0010, SapurV1A.0641s0100, SapurV1A.0063s0630, SapurV1A.7634s0010, SapurV1A.0216s0060, SapurV1A.1412s0100, SapurV1A.0023s0250, SapurV1A.0478s0210, SapurV1A.0354s0110, SapurV1A.0353s0040, SapurV1A.0299s0070, SapurV1A.0629s0240, SapurV1A.4902s0010, SapurV1A.0257s0040, SapurV1A.0209s0310, SapurV1A.0878s0140, SapurV1A.0140s0190, SapurV1A.0066s0570, SapurV1A.1948s0020, SapurV1A.0191s0130, SapurV1A.0268s0360, SapurV1A.0448s0030, SapurV1A.0252s0410,
SapurV1A.0566s0210, SapurV1A.0054s0600, SapurV1A.0074s0370, SapurV1A.0261s0120, SapurV1A.0804s0020, SapurV1A.0034s0160, SapurV1A.0871s0040, SapurV1A.0035s0910, SapurV1A.0149s0520, SapurV1A.0095s0200, SapurV1A.0527s0250, SapurV1A.9202s0010, SapurV1A.0445s0210, SapurV1A.0298s0050, SapurV1A.0678s0160, SapurV1A.0007s0710, SapurV1A.0943s0050, SapurV1A.0649s0040, SapurV1A.0810s0090, SapurV1A.0024s0790, SapurV1A.0032s0300, SapurV1A.1532s0010, SapurV1A.0069s0040, SapurV1A.1426s0040, SapurV1A.0237s0140,
SapurV1A.0001s0560, SapurV1A.0136s0130, SapurV1A.1089s0030, SapurV1A.1286s0050, SapurV1A.1249s0090, SapurV1A.0243s0410, SapurV1A.0280s0030, SapurV1A.0130s0270, SapurV1A.0464s0250, SapurV1A.0219s0160, SapurV1A.0019s0830, SapurV1A.0400s0270, SapurV1A.0827s0050, SapurV1A.4234s0010, SapurV1A.0730s0060, SapurV1A.2215s0010, SapurV1A.0330s0270, SapurV1A.1095s0100, SapurV1A.0267s0410, SapurV1A.0029s0830, SapurV1A.1241s0160, SapurV1A.5191s0010, SapurV1A.0517s0080, SapurV1A.0425s0270, SapurV1A.2303s0010,
SapurV1A.2368s0060, SapurV1A.0220s0370, SapurV1A.1412s0110, SapurV1A.1325s0020, SapurV1A.0036s0740, SapurV1A.0124s0290, SapurV1A.0788s0210, SapurV1A.0512s0050, SapurV1A.1388s0050, SapurV1A.0041s0470, SapurV1A.1773s0040, SapurV1A.1003s0080, SapurV1A.0051s0500, SapurV1A.0798s0010, SapurV1A.0095s0210, SapurV1A.0266s0360, SapurV1A.1655s0010, SapurV1A.1050s0050, SapurV1A.3400s0020, SapurV1A.0686s0110, SapurV1A.0178s0080, SapurV1A.0609s0170, SapurV1A.0138s0090, SapurV1A.1209s0020, SapurV1A.1859s0020,
SapurV1A.0667s0020, SapurV1A.4157s0010, SapurV1A.0023s0410, SapurV1A.1245s0040, SapurV1A.1135s0070, SapurV1A.1186s0040, SapurV1A.1186s0080, SapurV1A.0433s0250, SapurV1A.0263s0030, SapurV1A.0593s0210, SapurV1A.0177s0390, SapurV1A.0886s0050, SapurV1A.0339s0070, SapurV1A.0457s0120, SapurV1A.0008s0870, SapurV1A.1232s0090, SapurV1A.0281s0020, SapurV1A.0065s0060, SapurV1A.0939s0050, SapurV1A.0139s0120, SapurV1A.0079s0010, SapurV1A.0649s0030, SapurV1A.0445s0200, SapurV1A.4381s0020, SapurV1A.0842s0170,
SapurV1A.1351s0050, SapurV1A.0306s0020, SapurV1A.2873s0010, SapurV1A.3202s0010, SapurV1A.0574s0180, SapurV1A.0196s0070, SapurV1A.0356s0140, SapurV1A.2833s0030, SapurV1A.0056s0060, SapurV1A.0171s0350, SapurV1A.0088s0670, SapurV1A.1344s0050, SapurV1A.2399s0010, SapurV1A.0699s0080, SapurV1A.6335s0010, SapurV1A.0140s0460, SapurV1A.0307s0080, SapurV1A.0295s0020, SapurV1A.0834s0190, SapurV1A.1538s0010, SapurV1A.0989s0040, SapurV1A.1186s0050, SapurV1A.1319s0020, SapurV1A.0007s0690, SapurV1A.1387s0020,
SapurV1A.0045s0030, SapurV1A.0113s0090, SapurV1A.1701s0020, SapurV1A.0130s0180, SapurV1A.0404s0290, SapurV1A.0864s0090, SapurV1A.0594s0040, SapurV1A.2362s0010, SapurV1A.0123s0180, SapurV1A.0374s0240, SapurV1A.0353s0060, SapurV1A.0025s0140, SapurV1A.1230s0010, SapurV1A.0064s0470, SapurV1A.0750s0120, SapurV1A.2443s0010, SapurV1A.1301s0020, SapurV1A.0001s2390, SapurV1A.0418s0350, SapurV1A.0561s0130, SapurV1A.0017s0590, SapurV1A.0359s0360, SapurV1A.1121s0050, SapurV1A.1085s0020, SapurV1A.1991s0030,
SapurV1A.0678s0110, SapurV1A.0677s0030, SapurV1A.0095s0010, SapurV1A.0229s0290, SapurV1A.1574s0020, SapurV1A.0092s0100, SapurV1A.4342s0020, SapurV1A.1099s0090, SapurV1A.0199s0020, SapurV1A.0050s0250, SapurV1A.0697s0080, SapurV1A.0092s0630, SapurV1A.0612s0110, SapurV1A.0637s0020, SapurV1A.0477s0170, SapurV1A.1309s0050, SapurV1A.2182s0010, SapurV1A.0081s0370, SapurV1A.0330s0240, SapurV1A.0092s0170, SapurV1A.0212s0200, SapurV1A.0538s0090, SapurV1A.0216s0210, SapurV1A.0450s0170, SapurV1A.0072s0150,
SapurV1A.0420s0120, SapurV1A.0330s0200, SapurV1A.0077s0010, SapurV1A.0534s0040, SapurV1A.0184s0040, SapurV1A.1391s0050, SapurV1A.0656s0030, SapurV1A.2173s0020, SapurV1A.0744s0130, SapurV1A.2454s0030, SapurV1A.0285s0290, SapurV1A.0011s0730, SapurV1A.0160s0260, SapurV1A.0093s0030, SapurV1A.0098s0210, SapurV1A.0071s0520, SapurV1A.1214s0010, SapurV1A.0053s0120, SapurV1A.0543s0160, SapurV1A.0132s0120, SapurV1A.3228s0020, SapurV1A.0078s0150, SapurV1A.2649s0020, SapurV1A.0686s0020, SapurV1A.0100s0270,
SapurV1A.1531s0050, SapurV1A.0008s0400, SapurV1A.9120s0010, SapurV1A.0345s0100, SapurV1A.2549s0030, SapurV1A.0593s0090, SapurV1A.1121s0040, SapurV1A.0129s0010, SapurV1A.0554s0030, SapurV1A.0100s0140, SapurV1A.3335s0010, SapurV1A.0511s0150, SapurV1A.0184s0290, SapurV1A.0034s0590, SapurV1A.0001s2100, SapurV1A.1461s0070, SapurV1A.1613s0020, SapurV1A.0038s0030, SapurV1A.0070s0630, SapurV1A.0701s0140, SapurV1A.2738s0010, SapurV1A.0271s0010, SapurV1A.0052s0720, SapurV1A.0014s0260, SapurV1A.0267s0050,
SapurV1A.1176s0140, SapurV1A.4741s0010, SapurV1A.0247s0160, SapurV1A.2985s0010, SapurV1A.0057s0420, SapurV1A.1899s0010, SapurV1A.0007s1170, SapurV1A.1013s0010, SapurV1A.0033s0710, SapurV1A.2947s0030, SapurV1A.0485s0030, SapurV1A.1049s0030, SapurV1A.0014s0830, SapurV1A.0453s0110, SapurV1A.1041s0030, SapurV1A.5356s0010, SapurV1A.0582s0100, SapurV1A.1459s0010, SapurV1A.0202s0450, SapurV1A.1032s0040, SapurV1A.0032s0680, SapurV1A.0626s0220, SapurV1A.2399s0020, SapurV1A.0176s0260, SapurV1A.0231s0140,
SapurV1A.0001s1770, SapurV1A.0006s0780, SapurV1A.0130s0210, SapurV1A.0243s0160, SapurV1A.0131s0420, SapurV1A.0768s0070, SapurV1A.3127s0020, SapurV1A.0997s0060, SapurV1A.0013s0410, SapurV1A.0378s0110, SapurV1A.0770s0090, SapurV1A.0284s0040, SapurV1A.1162s0010, SapurV1A.2609s0010, SapurV1A.0688s0100, SapurV1A.1287s0030, SapurV1A.0689s0090, SapurV1A.0199s0220, SapurV1A.1568s0090, SapurV1A.1079s0070, SapurV1A.0971s0100, SapurV1A.0636s0060, SapurV1A.0247s0080, SapurV1A.0490s0250, SapurV1A.0167s0060,
SapurV1A.1193s0020, SapurV1A.0429s0180, SapurV1A.2550s0010, SapurV1A.0597s0150, SapurV1A.0089s0290, SapurV1A.0053s0610, SapurV1A.0777s0110, SapurV1A.8224s0010, SapurV1A.0025s0910, SapurV1A.1532s0050, SapurV1A.0417s0080, SapurV1A.1773s0030, SapurV1A.0585s0040, SapurV1A.1182s0100, SapurV1A.0056s0070, SapurV1A.0086s0220, SapurV1A.1355s0040, SapurV1A.0433s0110, SapurV1A.0309s0240, SapurV1A.0068s0140, SapurV1A.0053s0020, SapurV1A.0411s0300, SapurV1A.0189s0100, SapurV1A.0835s0160, SapurV1A.1208s0020,
SapurV1A.0229s0100, SapurV1A.0159s0210, SapurV1A.0862s0250, SapurV1A.1157s0020, SapurV1A.0095s0190, SapurV1A.1258s0020, SapurV1A.0200s0320, SapurV1A.0015s0870, SapurV1A.0081s0350, SapurV1A.0114s0350, SapurV1A.1083s0170, SapurV1A.0629s0020, SapurV1A.0028s0700, SapurV1A.0396s0040, SapurV1A.0129s0360, SapurV1A.1159s0040, SapurV1A.0655s0060, SapurV1A.2535s0020, SapurV1A.1355s0130, SapurV1A.0478s0050, SapurV1A.0802s0220

Regulon: SapurV1A.0863s0090 targets
